Organism: Coffea canephora
Source: MapMan bin assignment (PLAZA 5.0)

Genes assigned to this bin (1):
- Cc11_g17400

MapMan bin: Lipid metabolism > lipid degradation > fatty acid degradation > auxiliary degradation activities > dienoyl-CoA isomerase
Identifier: 5.7.3.5.2
Parent bin: Lipid metabolism > lipid degradation > fatty acid degradation > auxiliary degradation activities
